Pyrimidine metabolism - Enterococcus saccharolyticus
KEGG pathway esy00240
Organism: Enterococcus saccharolyticus (Prokaryotes > Bacteria > Bacilli > Enterococcus)
Projected from a reference pathway through KEGG orthologs, so not all of it need apply to this organism.
Only part of this genome's gene assignments is listed here.
Class: Metabolism > Nucleotide metabolism

[Pyrimidine ribonucleotide biosynthesis, UMP => UDP/UTP,CDP/CTP (module M00052, complete in this genome)]
1. UMP <=> UDP. ATP + UMP <=> ADP + UDP (R00158, EC 2.7.4.22). Catalysed by uridylate kinase: pyrH (ACMHDP_00705).
2. UDP <=> UTP. ATP + UDP <=> ADP + UTP (R00156, EC 2.7.4.6). Catalysed by nucleoside-diphosphate kinase: ndk (ACMHDP_09135).
3. UTP => CTP. ATP + UTP + Ammonia <=> ADP + Orthophosphate + CTP (R00571, EC 6.3.4.2). Catalysed by CTP synthase: ACMHDP_05820. Alternatively: ATP + UTP + L-Glutamine + H2O <=> ADP + Orthophosphate + CTP + L-Glutamate (R00573, EC 6.3.4.2). Catalysed by CTP synthase: ACMHDP_05820.
4. CTP <=> CDP. ATP + CDP <=> ADP + CTP (R00570, EC 2.7.4.6). Catalysed by nucleoside-diphosphate kinase: ndk.

[Pyrimidine deoxyribonucleotide biosynthesis, UDP => dTTP (module M00938, complete in this genome)]
1. UDP => dUDP. dUDP + Thioredoxin disulfide + H2O <=> Thioredoxin + UDP (R02018, EC 1.17.4.1). Catalysed by ribonucleoside-diphosphate reductase alpha chain: nrdE (ACMHDP_05740); ribonucleoside-diphosphate reductase beta chain: nrdF (ACMHDP_05745).
2. dUDP <=> dUTP. ATP + dUDP <=> ADP + dUTP (R02331, EC 2.7.4.6). Catalysed by nucleoside-diphosphate kinase: ndk.
3. dUTP => dUMP. Reaction R02100.
4. dUMP => dTMP. dUMP + 5,10-Methylenetetrahydrofolate <=> Dihydrofolate + dTMP (R02101, EC 2.1.1.45). Catalysed by thymidylate synthase: ACMHDP_03995.
5. dTMP => dTDP. ATP + dTMP <=> ADP + dTDP (R02094, EC 2.7.4.9). Catalysed by dTMP kinase: tmk (ACMHDP_12670).
6. dTDP <=> dTTP. ATP + dTDP <=> ADP + dTTP (R02093, EC 2.7.4.6). Catalysed by nucleoside-diphosphate kinase: ndk.

[Deoxyribonucleotide biosynthesis, ADP/GDP/CDP/UDP => dATP/dGTP/dCTP/dUTP (module M00053, complete in this genome)]
1. ADP => dADP. dADP + Thioredoxin disulfide + H2O <=> Thioredoxin + ADP (R02017, EC 1.17.4.1). Catalysed by ribonucleoside-diphosphate reductase alpha chain: nrdE; ribonucleoside-diphosphate reductase beta chain: nrdF.
2. dADP => dATP. ATP + dADP <=> ADP + dATP (R01137, EC 2.7.4.6). Catalysed by nucleoside-diphosphate kinase: ndk.
3. New starting compound: GDP => dGDP. dGDP + Thioredoxin disulfide + H2O <=> GDP + Thioredoxin (R02019, EC 1.17.4.1). Catalysed by ribonucleoside-diphosphate reductase alpha chain: nrdE; ribonucleoside-diphosphate reductase beta chain: nrdF.
4. dGDP => dGTP. ATP + dGDP <=> ADP + dGTP (R01857, EC 2.7.4.6). Catalysed by nucleoside-diphosphate kinase: ndk.
5. New starting compound: CDP => dCDP. dCDP + Thioredoxin disulfide + H2O <=> Thioredoxin + CDP (R02024, EC 1.17.4.1). Catalysed by ribonucleoside-diphosphate reductase alpha chain: nrdE; ribonucleoside-diphosphate reductase beta chain: nrdF.
6. dCDP <=> dCTP. ATP + dCDP <=> ADP + dCTP (R02326, EC 2.7.4.6). Catalysed by nucleoside-diphosphate kinase: ndk.
7. New starting compound: UDP => dUDP. Reaction R02018 (nrdE, nrdF), as in step 1 of module M00938.
8. dUDP <=> dUTP. Reaction R02331 (ndk), as in step 2 of module M00938.

[Further reactions]
- L-Glutamine => Carbamoyl phosphate. 2 ATP + L-Glutamine + HCO3- + H2O <=> 2 ADP + Orthophosphate + L-Glutamate + Carbamoyl phosphate (R00575, EC 6.3.5.5). Catalysed by carbamoyl-phosphate synthase large subunit: carB (ACMHDP_02505).
- N-Carbamoyl-L-aspartate <=> (S)-Dihydroorotate. (S)-Dihydroorotate + H2O <=> N-Carbamoyl-L-aspartate (R01993, EC 3.5.2.3). Catalysed by dihydroorotase: ACMHDP_02515.
- Orotate + 5-Phospho-alpha-D-ribose 1-diphosphate <=> Orotidine 5'-phosphate. Orotidine 5'-phosphate + Diphosphate <=> Orotate + 5-Phospho-alpha-D-ribose 1-diphosphate (R01870, EC 2.4.2.10). Catalysed by orotate phosphoribosyltransferase: pyrE (ACMHDP_02485).
- Orotidine 5'-phosphate => UMP. Orotidine 5'-phosphate <=> UMP + CO2 (R00965, EC 4.1.1.23). Catalysed by orotidine-5'-phosphate decarboxylase: pyrF (ACMHDP_02490).
- Uracil => UMP. UMP + Diphosphate <=> Uracil + 5-Phospho-alpha-D-ribose 1-diphosphate (R00966, EC 2.4.2.9). Catalysed by uracil phosphoribosyltransferase: upp (ACMHDP_10500); pyrimidine operon attenuation protein / uracil phosphoribosyltransferase: pyrR (ACMHDP_02530).
- UMP => Uridine. UMP + H2O <=> Uridine + Orthophosphate (R00963, EC 3.1.3.5). Catalysed by 5'-nucleotidase / UDP-sugar diphosphatase: ACMHDP_01830.
- Uridine => UMP. ATP + Uridine <=> ADP + UMP (R00964, EC 2.7.1.48). Catalysed by uridine kinase: udk (ACMHDP_10545).
- Uridine => UMP. UTP + Uridine <=> UDP + UMP (R00967). Catalysed by uridine kinase: udk.
- Uridine => UMP. GTP + Uridine <=> GDP + UMP (R00968, EC 2.7.1.48). Catalysed by uridine kinase: udk.
- Uridine => UMP. ITP + Uridine <=> IDP + UMP (R00970). Catalysed by uridine kinase: udk.
- Uridine => UMP. dGTP + Uridine <=> dGDP + UMP (R01880). Catalysed by uridine kinase: udk.
- Uridine => UMP. dTTP + Uridine <=> dTDP + UMP (R02097). Catalysed by uridine kinase: udk.
- Uridine => UMP. dCTP + Uridine <=> dCDP + UMP (R02327). Catalysed by uridine kinase: udk.
- Uridine => UMP. dUTP + Uridine <=> dUDP + UMP (R02332). Catalysed by uridine kinase: udk.
- dUMP => dUDP. ATP + dUMP <=> ADP + dUDP (R02098, EC 2.7.4.9). Catalysed by dTMP kinase: tmk.
- dUMP => Deoxyuridine. dUMP + H2O <=> Deoxyuridine + Orthophosphate (R02102, EC 3.1.3.5). Catalysed by 5'-nucleotidase / UDP-sugar diphosphatase: ACMHDP_01830.
- dTMP => Thymidine. dTMP + H2O <=> Thymidine + Orthophosphate (R01569, EC 3.1.3.5). Catalysed by 5'-nucleotidase / UDP-sugar diphosphatase: ACMHDP_01830.
- UTP => dUTP. UTP + Formate <=> dUTP + CO2 + H2O (R11635, EC 1.1.98.6). Catalysed by ribonucleoside-triphosphate reductase (formate): nrdD (ACMHDP_12710).
- Cytidine => CMP. ATP + Cytidine <=> ADP + CMP (R00513, EC 2.7.1.48). Catalysed by uridine kinase: udk.
- CMP => Cytidine. CMP + H2O <=> Cytidine + Orthophosphate (R00511, EC 3.1.3.5). Catalysed by 5'-nucleotidase / UDP-sugar diphosphatase: ACMHDP_01830.
- Cytidine => CMP. UTP + Cytidine <=> UDP + CMP (R00516). Catalysed by uridine kinase: udk.
- CMP <=> CDP. ATP + CMP <=> ADP + CDP (R00512, EC 2.7.4.25). Catalysed by CMP/dCMP kinase: cmk (ACMHDP_00470).
- dCMP => Deoxycytidine. dCMP + H2O <=> Deoxycytidine + Orthophosphate (R01664, EC 3.1.3.5). Catalysed by 5'-nucleotidase / UDP-sugar diphosphatase: ACMHDP_01830.
- dCMP <=> dCDP. ATP + dCMP <=> ADP + dCDP (R01665, EC 2.7.4.25). Catalysed by CMP/dCMP kinase: cmk.
- 2'-Deoxy-5-hydroxymethylcytidine-5'-diphosphate => 2'-Deoxy-5-hydroxymethylcytidine-5'-triphosphate. 2'-Deoxy-5-hydroxymethylcytidine-5'-diphosphate + ATP <=> 2'-Deoxy-5-hydroxymethylcytidine-5'-triphosphate + ADP (R00139, EC 2.7.4.6). Catalysed by nucleoside-diphosphate kinase: ndk.
- Cytidine => CMP. GTP + Cytidine <=> GDP + CMP (R00517, EC 2.7.1.48). Catalysed by uridine kinase: udk.
- Cytidine => CMP. dATP + Cytidine <=> dADP + CMP (R01548). Catalysed by uridine kinase: udk.
- Cytidine => CMP. dGTP + Cytidine <=> dGDP + CMP (R02091). Catalysed by uridine kinase: udk.
- Cytidine => CMP. dCTP + Cytidine <=> dCDP + CMP (R02371). Catalysed by uridine kinase: udk.
- Cytidine => CMP. dUTP + Cytidine <=> dUDP + CMP (R02372). Catalysed by uridine kinase: udk.
- CTP => dCTP. CTP + Formate <=> dCTP + CO2 + H2O (R11636, EC 1.1.98.6). Catalysed by ribonucleoside-triphosphate reductase (formate): nrdD.

[Modules complete in this genome]
- Pyrimidine ribonucleotide biosynthesis, UMP => UDP/UTP,CDP/CTP (M00052)
- Deoxyribonucleotide biosynthesis, ADP/GDP/CDP/UDP => dATP/dGTP/dCTP/dUTP (M00053)
- Pyrimidine deoxyribonucleotide biosynthesis, UDP => dTTP (M00938)
